S-adenosyl-L-methionine biosynthesis in Staphylothermus marinus F1

Class: Amino-acid biosynthesis. Proteins placed by automatic annotation (unreviewed entries).

Sub-pathway: S-adenosyl-L-methionine from L-methionine
Step 1 of 1: methionine adenosyltransferase (EC 2.5.1.6). Genes: mat (Smar_1298, A3DP29)
  L-methionine + ATP + H2O = S-adenosyl-L-methionine + phosphate + diphosphate [RHEA:21080]
